Organism: Skermanella pratensis W17, genome GCF_008843145.1 (Alphaproteobacteria); 1 of 33 orthologous groups of one pathway present.

- Rpl7Ae, Ribosomal protein L7Ae (RNA K-turn-binding protein) (COG1358): DPR14_RS25840 (WP_158047703.1, 247 aa)
Not found in this genome: RPP1A (COG2058), RPL13 (COG4352), RPL14A (COG2163), RPL15A (COG1632), RPL18A (COG1727), RPL19A (COG2147), RPL20A (COG2157), RPL21A (COG2139), RPL24A (COG2075), RPL30E (COG1911), RPL31A (COG2097), Rpl32e (COG1717), RPL34A (COG2174), Rpl35A (COG2451), RPL43A (COG1997), RPL37A (COG2126), RPL39 (COG2167), RPL40A (COG1552), RPL42A (COG1631), RPS3A (COG1890), RPS4A (COG1471), RPS6A (COG2125), RPS8A (COG2007), RPS17A (COG1383), RPS19A (COG2238), RPS24A (COG2004), RPS25 (COG4901), RPS26B (COG4830), RPS27ae (COG1998), RPS27A (COG2051), RPS28A (COG2053), RPS30 (COG4919)

Pathway or system: Archaeal ribosomal proteins.
